Alanine and aspartate metabolism in Lachnospiraceae nov ERR1022390
Subsystem of AGORA2 Lachnospiraceae nov ERR1022390, a genome-scale metabolic model of Lachnospiraceae nov ERR1022390, version 2.01. It holds 8 reactions and 10 genes.
Reactions are grouped by the subsystem they have in other AGORA2 strains.

- L-alanine + glyoxylate → Glycine + Pyruvate in the cytoplasm. Alanine glyoxylate aminotransferase (irreversible) (EC 2.6.1.44), encoded by ERR1022390.contigs.RAST.CDS.225 and unknown gene. MetaNetX MNXR574.
- L-alanine ⇌ D-alanine in the cytoplasm. Alanine Racemase (EC 5.1.1.1), encoded by ERR1022390.contigs.RAST.CDS.607. Rhea 20252; KEGG R00401; MetaNetX MNXR95693.
- 2 D-alanine + ATP → ADP + D-Alanyl-D-alanine + H+ + phosphate in the cytoplasm. D-alanine--D-alanine ligase (EC 6.3.2.4), no gene assigned. MetaNetX MNXR614.
- L-aspartate + ATP + L-citrulline → AMP + N(omega)-(L-Arginino)succinate + H+ + Diphosphate in the cytoplasm. Argininosuccinate Synthase (EC 6.3.4.5), encoded by ERR1022390.contigs.RAST.CDS.2118. Rhea 10935; KEGG R01954; MetaNetX MNXR95949.
- N(omega)-(L-Arginino)succinate ⇌ L-arginine + Fumarate in the cytoplasm. Argininosuccinate Lyase (EC 4.3.2.1), encoded by ERR1022390.contigs.RAST.CDS.1999. Rhea 24023; KEGG R01086; MetaNetX MNXR95948.
- L-aspartate + ATP + Ammonium → AMP + L-asparagine + H+ + Diphosphate in the cytoplasm. asparagine synthetase (EC 6.3.1.1), encoded by ERR1022390.contigs.RAST.CDS.857. MetaNetX MNXR81756.
- L-aspartate → Fumarate + Ammonium in the cytoplasm. L-aspartase (EC 4.3.1.1), encoded by ERR1022390.contigs.RAST.CDS.2538. Rhea 16604; KEGG R00490; MetaNetX MNXR96099.
- 2-Oxoglutarate + L-aspartate ⇌ L-glutamate + Oxaloacetate in the cytoplasm. Aspartate Transaminase (EC 2.6.1.1), encoded by ERR1022390.contigs.RAST.CDS.3240 or ERR1022390.contigs.RAST.CDS.1992 or ERR1022390.contigs.RAST.CDS.3397 or ERR1022390.contigs.RAST.CDS.866. Rhea 21827; KEGG R00355; MetaNetX MNXR96079.